# Enzyme classification > EC_4 lyases > EC_4.4 carbon-sulfur lyase

Organism: Dioscorea dumetorum
Source: MapMan bin assignment (PLAZA 5.0)

Genes assigned to this bin (8):
- DDU344G0002
- DDU445G0154
- DDU903G0006
- DDU205G0048
- DDU273G0241
- DDU002G0398
- DDU903G0012
- DDU002G0201

Identifier: 50.4.4
Parent bin: Enzyme classification > EC_4 lyases
